Organism: Oryza sativa ssp. indica
Source: MapMan bin assignment (PLAZA 5.0)

Demethylase (1):
OsR498G0510797600.01

MapMan bin: RNA processing > RNA modification > mRNA methylation > N6-methyladenosine demethylation
Identifier: 16.5.8.3
Parent bin: RNA processing > RNA modification > mRNA methylation
Child terms with annotated genes: RNA processing > RNA modification > mRNA methylation > N6-methyladenosine demethylation > demethylase (ALKBH10) (1)
